A KEGG organism pathway
Organism: Mesoflavibacter sp. HG96 (Prokaryotes > Bacteria > Bacteroidota > Mesoflavibacter)
The steps and any description are KEGG's general ones. This genome's genes are matched to them by orthology.

## Reaction sequence 1 (genes listed for only part of it)
1) UDP-N-acetyl-alpha-D-glucosamine => UDP-3-O-(3-hydroxytetradecanoyl)-N-acetylglucosamine. (3R)-3-Hydroxytetradecanoyl-[acyl-carrier protein] + UDP-N-acetyl-alpha-D-glucosamine <=> Acyl-carrier protein + UDP-3-O-(3-hydroxytetradecanoyl)-N-acetylglucosamine (R04567, EC 2.3.1.129). Catalysed by UDP-N-acetylglucosamine acyltransferase: C7H62_2493.
2) UDP-3-O-(3-hydroxytetradecanoyl)-N-acetylglucosamine => UDP-3-O-(3-hydroxytetradecanoyl)-D-glucosamine. UDP-3-O-(3-hydroxytetradecanoyl)-N-acetylglucosamine + H2O <=> UDP-3-O-(3-hydroxytetradecanoyl)-D-glucosamine + Acetate (R04587, EC 3.5.1.108). Catalysed by UDP-3-O-[3-hydroxymyristoyl] N-acetylglucosamine deacetylase / 3-hydroxyacyl-[acyl-carrier-protein] dehydratase: C7H62_2494.
3) UDP-3-O-(3-hydroxytetradecanoyl)-D-glucosamine => UDP-2,3-bis(3-hydroxytetradecanoyl)glucosamine. UDP-3-O-(3-hydroxytetradecanoyl)-D-glucosamine + (3R)-3-Hydroxytetradecanoyl-[acyl-carrier protein] <=> UDP-2,3-bis(3-hydroxytetradecanoyl)glucosamine + Acyl-carrier protein (R04550, EC 2.3.1.191). Catalysed by UDP-3-O-[3-hydroxymyristoyl] glucosamine N-acyltransferase: C7H62_2491, C7H62_2495.
4) UDP-2,3-bis(3-hydroxytetradecanoyl)glucosamine => Lipid X. UDP-2,3-bis(3-hydroxytetradecanoyl)glucosamine + H2O <=> UMP + Lipid X (R04549, EC 3.6.1.54). Catalysed by UDP-2,3-diacylglucosamine hydrolase: C7H62_1166.
5) UDP-2,3-bis(3-hydroxytetradecanoyl)glucosamine + Lipid X => Lipid A disaccharide. UDP-2,3-bis(3-hydroxytetradecanoyl)glucosamine + Lipid X <=> UDP + Lipid A disaccharide (R04606, EC 2.4.1.182). Catalysed by lipid-A-disaccharide synthase: C7H62_0698.
6) Lipid A disaccharide => 2,3,2'3'-Tetrakis(3-hydroxytetradecanoyl)-D-glucosaminyl-1,6-beta-D-glucosamine 1,4'-bisphosphate. ATP + Lipid A disaccharide <=> ADP + 2,3,2'3'-Tetrakis(3-hydroxytetradecanoyl)-D-glucosaminyl-1,6-beta-D-glucosamine 1,4'-bisphosphate (R04657, EC 2.7.1.130). Catalysed by tetraacyldisaccharide 4'-kinase: C7H62_1615.
7) 2,3,2'3'-Tetrakis(3-hydroxytetradecanoyl)-D-glucosaminyl-1,6-beta-D-glucosamine 1,4'-bisphosphate => 3-Deoxy-D-manno-octulosonyl-lipid IV(A). 2,3,2'3'-Tetrakis(3-hydroxytetradecanoyl)-D-glucosaminyl-1,6-beta-D-glucosamine 1,4'-bisphosphate + CMP-3-deoxy-D-manno-octulosonate <=> 3-Deoxy-D-manno-octulosonyl-lipid IV(A) + CMP (R04658, EC 2.4.99.12). Catalysed by 3-deoxy-D-manno-octulosonic-acid transferase: C7H62_1497.
8) 3-Deoxy-D-manno-octulosonyl-lipid IV(A) => KDO2-lipid IVA. 3-Deoxy-D-manno-octulosonyl-lipid IV(A) + CMP-3-deoxy-D-manno-octulosonate <=> KDO2-lipid IVA + CMP (R05074, EC 2.4.99.13). Catalysed by 3-deoxy-D-manno-octulosonic-acid transferase: C7H62_1497.
9) KDO2-lipid IVA => Lauroyl-KDO2-lipid IV(A). Dodecanoyl-[acyl-carrier protein] + KDO2-lipid IVA <=> Lauroyl-KDO2-lipid IV(A) + Acyl-carrier protein (R05146, EC 2.3.1.241). Catalysed by Kdo2-lipid IVA lauroyltransferase/acyltransferase: C7H62_2119.
10) Lauroyl-KDO2-lipid IV(A) => KDO2-lipid A. Reaction R05075. No gene is listed for this step.

## Further reactions
  Octadecanoyl-[acyl-carrier protein] + H. pylori KDO2-lipid IVA <=> Stearoyl-KDO2-lipid IVA + Acyl-carrier protein (R12193, EC 2.3.1.-). Catalysed by Kdo2-lipid IVA lauroyltransferase/acyltransferase: C7H62_2119.
  3-Deoxy-D-manno-octulosonyl-lipid IV(A) + CMP-3-deoxy-D-manno-octulosonate <=> Di[3-deoxy-D-manno-octulosonyl]-lipid IV(A) + CMP (R06285, EC 2.4.99.13). Catalysed by 3-deoxy-D-manno-octulosonic-acid transferase: C7H62_1497.

## Other genes on the map
  C7H62_1067: O-antigen ligase [K02847; EC 2.4.99.26]
  C7H62_2263: heptose-I-phosphate ethanolaminephosphotransferase [K19353; EC 2.7.8.-]

## Compounds on the reference map, across all species
UDP-N-acetyl-alpha-D-glucosamine; Acyl-carrier protein; 3-Deoxy-D-manno-octulosonate; Octadecanoyl-[acyl-carrier protein]; CMP-3-deoxy-D-manno-octulosonate; UDP-2,3-bis(3-hydroxytetradecanoyl)glucosamine; UDP-3-O-(3-hydroxytetradecanoyl)-N-acetylglucosamine; Lipid X; 2,3,2'3'-Tetrakis(3-hydroxytetradecanoyl)-D-glucosaminyl-1,6-beta-D-glucosamine 1,4'-bisphosphate; Lipid A disaccharide; Dodecanoyl-[acyl-carrier protein]; Tetradecanoyl-[acp]; UDP-3-O-(3-hydroxytetradecanoyl)-D-glucosamine; 3-Deoxy-D-manno-octulosonyl-lipid IV(A); KDO2-lipid IVA; KDO2-lipid A; Lauroyl-KDO2-lipid IV(A); ADP-L-glycero-beta-D-manno-heptose; Undecaprenyl phosphate alpha-L-Ara4N; 4-O-Phospho-alpha-Kdo-(2->6)-lipid IVA; Lipid IIA; alpha-Kdo-(2->4)-alpha-Kdo-(2->6)-[4-P-L-Ara4N]-lipid A; (9Z)-Hexadec-9-enoyl-KDO2-lipid IV(A); KDO2-lipid A 1-diphosphate; PEtN-KDO2-lipid A; KDO2-lipid A 1-(2-aminoethyl diphosphate); KDO2-lipid A 1,4'-bis(2-aminoethyl diphosphate); Lipid IVB; Deacyl-lipid IVB; Deacyl-lipid IVA; H. pylori KDO2-lipid A; Palmitoleoyl-myristoyl-KDO2-lipid A; 3'-O-Deacylated KDO2-lipid A; C16-KDO2-lipid A; 1-Dephospho-KDO2-lipid A; 1-PEtN-KDO2-lipid A; 1-PEtN-KDO-lipid A; 4'-Dephosphorylated 1-PEtN-KDO-lipid A; H. pylori KDO-lipid A; Stearoyl-KDO2-lipid IVA; Lipid IIB; (S)-2-Hydroxymyristate-modified lipid A; H. pylori KDO2-lipid IVA

The pathway described above: Lipopolysaccharide biosynthesis - Mesoflavibacter sp. HG96
KEGG pathway mesq00540
Class: Metabolism > Glycan biosynthesis and metabolism

Lipopolysaccharide (LPS) is the major component of the outer membrane of Gram-negative bacteria consisting of three domains: a hydrophobic anchor called lipid A, a non-repeating core oligosaccharide (OS) and a repetitive glycan polymer called O-antigen or O-polysaccharide (O-PS). The enzymes for the biosynthesis of lipid A are well conserved among Gram-negative bacterial species. The core OS connecting lipid A with O-antigen is divided into inner and outer parts. Five core types, K-12 and R1-R4, are identified in Escherichia coli, with the common inner part composed of Kdo (ketodeoxyoctulosonic acid) and Hep (heptose) residues and the outer part made of various sugar residues. O-antigen is the most variable part used for serotyping of pathogenic Escherichia coli, where about 170 types are known. All three domains are involved in toxicity, pathogenicity, antimicrobial resistance and other activities.

## Related pathways
  Amino sugar and nucleotide sugar metabolism; Biosynthesis of various nucleotide sugars
